Alpha-ribazole biosynthesis in Mesorhizobium atlanticum

Class: Nucleoside biosynthesis. Proteins placed by automatic annotation (unreviewed entries).

Sub-pathway: alpha-ribazole from 5,6-dimethylbenzimidazole
Step 1 of 2: nicotinate-nucleotide--dimethylbenzimidazole phosphoribosyltransferase (EC 2.4.2.21). Genes: DPM35_21560 (A0A330GM76), cobT (DPM35_11105, A0A330GXJ9)
  5,6-dimethylbenzimidazole + nicotinate beta-D-ribonucleotide = alpha-ribazole 5'-phosphate + nicotinate + H(+) [RHEA:11196]
